L-serine biosynthesis I

Organism: Capsicum annuum
Source: CannuumCyc enzyme list, placed on PMN pathways by enzyme name (computationally predicted pathway/genome database)

Identifier: SERSYN-PWY
Pathway class: L-serine Biosynthesis
Linked pathways: 3-phospho-D-glycerate -> glycolysis I (from glucose 6-phosphate); L-serine -> L-tryptophan biosynthesis -> glycine biosynthesis I -> L-cysteine biosynthesis I; 3-phospho-D-glycerate -> Glycolysis
Evidence in the reference record: experimental

Summary (from the reference record of this pathway):
Serine biosynthesis in plants proceeds by two pathways, the so called phosphorylated pathway and the glycolate pathway. In the phosphorylated pathway (depicted here), serine is derived from 3-phosphoglycerate, an intermediate of glycolysis. This pathway also operates in bacteria, yeast, and animals. In the glycolate pathway, which is part of photorespiration (photorespiration), serine is derived from glycolate via glycine. The glycolate pathway dominates in the photosynthetic tissues. Most of the serine produced in this pathway continues with the photorespiration pathway and is returned to Calvin cycle via hydroxypyruvate and glycerate. The phosphorylated pathway is thought to contribute to serine biosynthesis in the dark and in non-photosynthetic tissues. Genes of the phosphorylated pathway are upregulated by high salinity, flood and cold. It indicates that the phosphorylated pathway is also important in supplying serine under environmental stresses.

Reactions in order:
1. 3-phospho-D-glycerate + NAD+ <=> H+ + 3-phosphooxypyruvate + NADH (EC 1.1.1.95; PGLYCDEHYDROG-RXN)
   enzyme: D-3-phosphoglycerate dehydrogenase, encoded by CA10g07000, CA03g36790, CA03g25870
2. L-glutamate + 3-phosphooxypyruvate <=> O-phospho-L-serine + 2-oxoglutarate (EC 2.6.1.52; PSERTRANSAM-RXN)
   enzyme: 3-phosphoserine aminotransferase, encoded by CA02g21150
3. O-phospho-L-serine + H2O => L-serine + phosphate (EC 3.1.3.3; RXN0-5114; location: periplasm (sensu Gram-negative Bacteria), cytosol)
   no enzyme is linked to this step in the database

Genes (4): CA10g07000, CA03g36790, CA03g25870, CA02g21150
